# RNA processing > RNA modification > tRNA methylation > TRM11-TRM112 tRNA guanosine-methyltransferase complex > component TRM11

Organism: Populus trichocarpa
Source: MapMan bin assignment (PLAZA 5.0)

Genes assigned to this bin (2):
- Potri.003G022650
- LOC7473017 (uncharacterized LOC7473017)

Identifier: 16.5.7.5.1
Parent bin: RNA processing > RNA modification > tRNA methylation > TRM11-TRM112 tRNA guanosine-methyltransferase complex
